Biosynthesis of unsaturated fatty acids - Shigella sonnei Ss046
KEGG pathway ssn01040
Organism: Shigella sonnei Ss046 (Prokaryotes > Bacteria > Enterobacteria > Shigella)
Projected from a reference pathway through KEGG orthologs, so not all of it need apply to this organism.
Class: Metabolism > Lipid metabolism

Reactions:
Palmitoyl-CoA => Hexadecanoic acid. Palmitoyl-CoA + H2O <=> CoA + Hexadecanoic acid (R01274, EC 3.1.2.2, 3.1.2.20, 3.1.2.-). Catalysed by acyl-CoA thioesterase I: tesA (SSON_0484); acyl-CoA thioesterase II: tesB (SSON_0440); acyl-CoA thioesterase: yciA (SSON_1913).
